# Methane metabolism - Leucobacter triazinivorans
KEGG pathway ltr00680
Organism: Leucobacter triazinivorans (Prokaryotes > Bacteria > Actinomycetota > Leucobacter)
Derived from the reference map by orthology, which does not show that the pathway is active here.
Class: Metabolism > Energy metabolism

[Serine biosynthesis, glycerate-3P => serine (module M00020, complete in this genome)]
1. 3-Phospho-D-glycerate => 3-Phosphonooxypyruvate. 3-Phospho-D-glycerate + NAD+ <=> 3-Phosphonooxypyruvate + NADH + H+ (R01513, EC 1.1.1.95). Catalysed by D-3-phosphoglycerate dehydrogenase / 2-oxoglutarate reductase: EVS81_09790, EVS81_02825, EVS81_09290.
2. 3-Phosphonooxypyruvate => O-Phospho-L-serine. O-Phospho-L-serine + 2-Oxoglutarate <=> 3-Phosphonooxypyruvate + L-Glutamate (R04173, EC 2.6.1.52). Catalysed by phosphoserine aminotransferase: EVS81_12165.
3. O-Phospho-L-serine => L-Serine. O-Phospho-L-serine + H2O <=> L-Serine + Orthophosphate (R00582, EC 3.1.3.3). Catalysed by phosphoserine phosphatase: serB (EVS81_01025).

[Formaldehyde assimilation, ribulose monophosphate pathway (module M00345, partly present)]
1. D-Ribulose 5-phosphate + Formaldehyde => D-arabino-Hex-3-ulose 6-phosphate. Reaction R05338. No gene is listed for this step.
2. D-arabino-Hex-3-ulose 6-phosphate => D-Fructose 6-phosphate. Reaction R05339. No gene is listed for this step.
3. D-Fructose 6-phosphate => D-Fructose 1,6-bisphosphate. ATP + D-Fructose 6-phosphate <=> ADP + D-Fructose 1,6-bisphosphate (R00756, EC 2.7.1.11). Catalysed by ATP-dependent phosphofructokinase / diphosphate-dependent phosphofructokinase: EVS81_11810.
4. D-Fructose 1,6-bisphosphate <=> D-Glyceraldehyde 3-phosphate. D-Fructose 1,6-bisphosphate <=> Glycerone phosphate + D-Glyceraldehyde 3-phosphate (R01068, EC 4.1.2.13). Catalysed by fructose-bisphosphate aldolase, class II: fbaA (EVS81_05340).

[Further reactions]
* Glycine => L-Serine. 5,10-Methylenetetrahydrofolate + Glycine + H2O <=> Tetrahydrofolate + L-Serine (R00945, EC 2.1.2.1). Catalysed by glycine hydroxymethyltransferase: EVS81_07355.
* 2-Phospho-D-glycerate <=> Phosphoenolpyruvate. 2-Phospho-D-glycerate <=> Phosphoenolpyruvate + H2O (R00658, EC 4.2.1.11). Catalysed by enolase 1/2/3: EVS81_03305.
* Oxaloacetate => (S)-Malate. (S)-Malate + NAD+ <=> Oxaloacetate + NADH + H+ (R00342, EC 1.1.1.37). Catalysed by malate dehydrogenase: EVS81_02315.
* Acetate <=> Acetyl phosphate. ATP + Acetate <=> ADP + Acetyl phosphate (R00315, EC 2.7.2.1). Catalysed by acetate kinase: EVS81_07020.
* Acetyl phosphate <=> Acetyl-CoA. Acetyl-CoA + Orthophosphate <=> CoA + Acetyl phosphate (R00230, EC 2.3.1.8). Catalysed by phosphate acetyltransferase: EVS81_07025.
* Acetate <=> Acetyl-CoA. ATP + Acetate + CoA <=> AMP + Diphosphate + Acetyl-CoA (R00235, EC 6.2.1.1). Catalysed by acetyl-CoA synthetase: acs (EVS81_06920), EVS81_10915, acs (EVS81_14145).
* (2R)-O-Phospho-3-sulfolactate => (2R)-3-Sulfolactate. (2R)-O-Phospho-3-sulfolactate + H2O <=> (2R)-3-Sulfolactate + Orthophosphate (R05789, EC 3.1.3.71). Catalysed by 2-phosphosulfolactate phosphatase: EVS81_14130.
* (2R)-3-Sulfolactate => 3-Sulfopyruvate. (2R)-3-Sulfolactate + NAD+ <=> 3-Sulfopyruvate + NADH + H+ (R07136, EC 1.1.1.37). Catalysed by malate dehydrogenase: EVS81_02315.
* D-Fructose 1,6-bisphosphate => D-Fructose 6-phosphate. D-Fructose 1,6-bisphosphate + H2O <=> D-Fructose 6-phosphate + Orthophosphate (R00762, EC 3.1.3.11). Catalysed by fructose-1,6-bisphosphatase II: glpX (EVS81_05335).
* L-Serine => 5,10-Methylenetetrahydromethanopterin. L-Serine + 5,6,7,8-Tetrahydromethanopterin <=> 5,10-Methylenetetrahydromethanopterin + Glycine + H2O (R09099, EC 2.1.2.1). Catalysed by glycine hydroxymethyltransferase: EVS81_07355.
* 2-Phospho-D-glycerate <=> 3-Phospho-D-glycerate (R01518, EC 5.4.2.11). Catalysed by 2,3-bisphosphoglycerate-dependent phosphoglycerate mutase: EVS81_12445.
* Coenzyme F420 => Reduced coenzyme F420. Coenzyme F420 + Hydrogen <=> Reduced coenzyme F420 (R03025, EC 1.12.98.1). Catalysed by coenzyme F420 hydrogenase subunit beta: EVS81_09935.
* Formaldehyde => Formate. Formaldehyde + NAD+ + H2O <=> Formate + NADH + H+ (R00604, EC 1.2.1.46). Catalysed by glutathione-independent formaldehyde dehydrogenase: fdhA (EVS81_11285).
* S-(Hydroxymethyl)glutathione => S-Formylglutathione. S-(Hydroxymethyl)glutathione + NAD+ <=> S-Formylglutathione + NADH + H+ (R06983, EC 1.1.1.284). Catalysed by S-(hydroxymethyl)glutathione dehydrogenase / alcohol dehydrogenase: EVS81_04900, EVS81_05875, EVS81_09625, EVS81_13970, EVS81_04465, EVS81_06515.
* 5,6,7,8-Tetrahydromethanopterin + Formaldehyde => 5,10-Methylenetetrahydromethanopterin. 5,6,7,8-Tetrahydromethanopterin + Formaldehyde <=> 5,10-Methylenetetrahydromethanopterin + H2O (R08058, EC 4.2.1.147). Catalysed by 5,6,7,8-tetrahydromethanopterin hydro-lyase: fae (EVS81_09120).

[Modules complete in this genome]
* Serine biosynthesis, glycerate-3P => serine (M00020)
